Upstream protein: Sri
Organism: Mus musculus (translated from human by orthology)
Modification: phosphorylation
Evidence: text mining, prediction, high-throughput screens or automatic expansion of pathway diagrams; not curated as such by hand; the effect may be indirect
Protein name: Sorcin

Proteins and sites reported downstream:
Stat3: Tyr704 [REACH, Sparser; PMID 28706517]; Tyr705 [REACH, Sparser; PMID 28706517]